Regulon: Sphfalx0095s0063 targets (part 1 of 5)
Species: Sphagnum fallax
Database: PlantRegMap
Method: promoter scan with the factor's binding motif, no further support

Genes with the motif in their promoter (7322):
Sphfalx0000s0002, Sphfalx0000s0005, Sphfalx0000s0009, Sphfalx0000s0013, Sphfalx0000s0018, Sphfalx0000s0019, Sphfalx0000s0021, Sphfalx0000s0030, Sphfalx0000s0031, Sphfalx0000s0036, Sphfalx0000s0039, Sphfalx0000s0040, Sphfalx0000s0045, Sphfalx0000s0047, Sphfalx0000s0048, Sphfalx0000s0049, Sphfalx0000s0052, Sphfalx0000s0057, Sphfalx0000s0059, Sphfalx0000s0061, Sphfalx0000s0068, Sphfalx0000s0069, Sphfalx0000s0071, Sphfalx0000s0072, Sphfalx0000s0074,
Sphfalx0000s0079, Sphfalx0000s0082, Sphfalx0000s0084, Sphfalx0000s0087, Sphfalx0000s0088, Sphfalx0000s0095, Sphfalx0000s0096, Sphfalx0000s0098, Sphfalx0000s0100, Sphfalx0000s0104, Sphfalx0000s0105, Sphfalx0000s0111, Sphfalx0000s0119, Sphfalx0000s0123, Sphfalx0000s0125, Sphfalx0000s0126, Sphfalx0000s0127, Sphfalx0000s0129, Sphfalx0000s0132, Sphfalx0000s0138, Sphfalx0000s0146, Sphfalx0000s0148, Sphfalx0000s0150, Sphfalx0000s0153, Sphfalx0000s0154,
Sphfalx0000s0164, Sphfalx0000s0166, Sphfalx0000s0167, Sphfalx0000s0168, Sphfalx0000s0174, Sphfalx0000s0179, Sphfalx0000s0180, Sphfalx0000s0184, Sphfalx0000s0188, Sphfalx0000s0193, Sphfalx0000s0197, Sphfalx0000s0200, Sphfalx0000s0204, Sphfalx0000s0206, Sphfalx0000s0212, Sphfalx0000s0215, Sphfalx0000s0230, Sphfalx0000s0236, Sphfalx0000s0239, Sphfalx0000s0240, Sphfalx0000s0247, Sphfalx0000s0256, Sphfalx0000s0258, Sphfalx0000s0260, Sphfalx0000s0262,
Sphfalx0000s0263, Sphfalx0000s0270, Sphfalx0000s0275, Sphfalx0000s0276, Sphfalx0000s0278, Sphfalx0000s0291, Sphfalx0000s0292, Sphfalx0000s0294, Sphfalx0000s0303, Sphfalx0000s0313, Sphfalx0000s0316, Sphfalx0000s0323, Sphfalx0000s0327, Sphfalx0000s0328, Sphfalx0000s0334, Sphfalx0000s0339, Sphfalx0000s0341, Sphfalx0000s0347, Sphfalx0000s0349, Sphfalx0000s0350, Sphfalx0000s0351, Sphfalx0000s0352, Sphfalx0000s0356, Sphfalx0000s0358, Sphfalx0000s0363,
Sphfalx0000s0374, Sphfalx0000s0376, Sphfalx0000s0377, Sphfalx0000s0383, Sphfalx0000s0384, Sphfalx0000s0386, Sphfalx0000s0388, Sphfalx0000s0394, Sphfalx0000s0395, Sphfalx0000s0411, Sphfalx0000s0413, Sphfalx0000s0416, Sphfalx0000s0417, Sphfalx0000s0433, Sphfalx0000s0434, Sphfalx0000s0436, Sphfalx0000s0440, Sphfalx0000s0444, Sphfalx0000s0445, Sphfalx0000s0446, Sphfalx0000s0447, Sphfalx0000s0448, Sphfalx0000s0449, Sphfalx0000s0452, Sphfalx0000s0458,
Sphfalx0000s0464, Sphfalx0000s0465, Sphfalx0000s0468, Sphfalx0000s0478, Sphfalx0000s0482, Sphfalx0000s0483, Sphfalx0000s0484, Sphfalx0000s0485, Sphfalx0000s0486, Sphfalx0000s0490, Sphfalx0000s0495, Sphfalx0000s0496, Sphfalx0000s0513, Sphfalx0000s0515, Sphfalx0000s0517, Sphfalx0000s0518, Sphfalx0000s0522, Sphfalx0000s0535, Sphfalx0000s0537, Sphfalx0000s0542, Sphfalx0000s0553, Sphfalx0000s0555, Sphfalx0000s0561, Sphfalx0000s0563, Sphfalx0000s0564,
Sphfalx0000s0567, Sphfalx0000s0569, Sphfalx0000s0570, Sphfalx0000s0571, Sphfalx0000s0573, Sphfalx0000s0574, Sphfalx0000s0586, Sphfalx0000s0597, Sphfalx0000s0604, Sphfalx0000s0609, Sphfalx0000s0610, Sphfalx0000s0611, Sphfalx0000s0612, Sphfalx0000s0618, Sphfalx0000s0620, Sphfalx0000s0623, Sphfalx0000s0629, Sphfalx0000s0641, Sphfalx0000s0647, Sphfalx0000s0651, Sphfalx0000s0652, Sphfalx0000s0662, Sphfalx0000s0666, Sphfalx0000s0667, Sphfalx0000s0671,
Sphfalx0000s0673, Sphfalx0000s0679, Sphfalx0000s0680, Sphfalx0000s0681, Sphfalx0000s0683, Sphfalx0000s0687, Sphfalx0000s0690, Sphfalx0000s0691, Sphfalx0000s0692, Sphfalx0000s0693, Sphfalx0000s0695, Sphfalx0000s0697, Sphfalx0000s0700, Sphfalx0000s0702, Sphfalx0000s0703, Sphfalx0000s0708, Sphfalx0000s0714, Sphfalx0000s0717, Sphfalx0000s0722, Sphfalx0000s0727, Sphfalx0000s0731, Sphfalx0000s0733, Sphfalx0000s0742, Sphfalx0000s0746, Sphfalx0000s0748,
Sphfalx0000s0752, Sphfalx0000s0758, Sphfalx0000s0760, Sphfalx0000s0762, Sphfalx0000s0764, Sphfalx0000s0766, Sphfalx0000s0772, Sphfalx0000s0775, Sphfalx0000s0781, Sphfalx0001s0002, Sphfalx0001s0005, Sphfalx0001s0011, Sphfalx0001s0015, Sphfalx0001s0017, Sphfalx0001s0022, Sphfalx0001s0024, Sphfalx0001s0025, Sphfalx0001s0026, Sphfalx0001s0028, Sphfalx0001s0029, Sphfalx0001s0032, Sphfalx0001s0036, Sphfalx0001s0037, Sphfalx0001s0040, Sphfalx0001s0042,
Sphfalx0001s0046, Sphfalx0001s0047, Sphfalx0001s0050, Sphfalx0001s0051, Sphfalx0001s0054, Sphfalx0001s0058, Sphfalx0001s0059, Sphfalx0001s0060, Sphfalx0001s0066, Sphfalx0001s0069, Sphfalx0001s0070, Sphfalx0001s0071, Sphfalx0001s0072, Sphfalx0001s0074, Sphfalx0001s0076, Sphfalx0001s0077, Sphfalx0001s0078, Sphfalx0001s0080, Sphfalx0001s0081, Sphfalx0001s0082, Sphfalx0001s0083, Sphfalx0001s0084, Sphfalx0001s0087, Sphfalx0001s0088, Sphfalx0001s0089,
Sphfalx0001s0093, Sphfalx0001s0094, Sphfalx0001s0096, Sphfalx0001s0099, Sphfalx0001s0100, Sphfalx0001s0101, Sphfalx0001s0108, Sphfalx0001s0109, Sphfalx0001s0110, Sphfalx0001s0114, Sphfalx0001s0120, Sphfalx0001s0122, Sphfalx0001s0123, Sphfalx0001s0126, Sphfalx0001s0127, Sphfalx0001s0129, Sphfalx0001s0136, Sphfalx0001s0139, Sphfalx0001s0143, Sphfalx0001s0145, Sphfalx0001s0146, Sphfalx0001s0149, Sphfalx0001s0152, Sphfalx0001s0154, Sphfalx0001s0160,
Sphfalx0001s0171, Sphfalx0001s0176, Sphfalx0001s0180, Sphfalx0001s0182, Sphfalx0001s0185, Sphfalx0001s0187, Sphfalx0001s0188, Sphfalx0001s0193, Sphfalx0001s0194, Sphfalx0001s0196, Sphfalx0001s0197, Sphfalx0001s0199, Sphfalx0001s0200, Sphfalx0001s0204, Sphfalx0001s0205, Sphfalx0001s0207, Sphfalx0001s0209, Sphfalx0001s0212, Sphfalx0001s0214, Sphfalx0001s0217, Sphfalx0001s0221, Sphfalx0001s0223, Sphfalx0001s0226, Sphfalx0001s0227, Sphfalx0001s0230,
Sphfalx0001s0231, Sphfalx0001s0234, Sphfalx0001s0235, Sphfalx0001s0241, Sphfalx0001s0243, Sphfalx0001s0250, Sphfalx0001s0251, Sphfalx0001s0254, Sphfalx0001s0259, Sphfalx0001s0261, Sphfalx0001s0264, Sphfalx0001s0266, Sphfalx0001s0267, Sphfalx0001s0268, Sphfalx0001s0273, Sphfalx0001s0279, Sphfalx0001s0280, Sphfalx0001s0283, Sphfalx0001s0284, Sphfalx0001s0287, Sphfalx0001s0288, Sphfalx0001s0290, Sphfalx0001s0292, Sphfalx0001s0293, Sphfalx0001s0296,
Sphfalx0001s0297, Sphfalx0001s0305, Sphfalx0001s0306, Sphfalx0001s0308, Sphfalx0001s0310, Sphfalx0001s0313, Sphfalx0001s0317, Sphfalx0001s0321, Sphfalx0001s0330, Sphfalx0001s0331, Sphfalx0001s0332, Sphfalx0001s0344, Sphfalx0001s0357, Sphfalx0001s0358, Sphfalx0001s0360, Sphfalx0001s0365, Sphfalx0001s0369, Sphfalx0001s0378, Sphfalx0001s0383, Sphfalx0001s0385, Sphfalx0001s0391, Sphfalx0001s0392, Sphfalx0001s0397, Sphfalx0001s0402, Sphfalx0001s0403,
Sphfalx0001s0404, Sphfalx0001s0412, Sphfalx0001s0415, Sphfalx0001s0416, Sphfalx0001s0418, Sphfalx0001s0421, Sphfalx0001s0424, Sphfalx0001s0425, Sphfalx0001s0426, Sphfalx0001s0431, Sphfalx0001s0433, Sphfalx0001s0436, Sphfalx0001s0442, Sphfalx0002s0001, Sphfalx0002s0005, Sphfalx0002s0006, Sphfalx0002s0007, Sphfalx0002s0008, Sphfalx0002s0009, Sphfalx0002s0010, Sphfalx0002s0013, Sphfalx0002s0020, Sphfalx0002s0022, Sphfalx0002s0025, Sphfalx0002s0026,
Sphfalx0002s0028, Sphfalx0002s0031, Sphfalx0002s0036, Sphfalx0002s0037, Sphfalx0002s0058, Sphfalx0002s0061, Sphfalx0002s0069, Sphfalx0002s0070, Sphfalx0002s0071, Sphfalx0002s0080, Sphfalx0002s0083, Sphfalx0002s0093, Sphfalx0002s0098, Sphfalx0002s0099, Sphfalx0002s0100, Sphfalx0002s0106, Sphfalx0002s0107, Sphfalx0002s0108, Sphfalx0002s0112, Sphfalx0002s0119, Sphfalx0002s0122, Sphfalx0002s0128, Sphfalx0002s0130, Sphfalx0002s0131, Sphfalx0002s0140,
Sphfalx0002s0145, Sphfalx0002s0146, Sphfalx0002s0163, Sphfalx0002s0167, Sphfalx0002s0169, Sphfalx0002s0173, Sphfalx0002s0181, Sphfalx0002s0184, Sphfalx0002s0189, Sphfalx0002s0191, Sphfalx0002s0192, Sphfalx0002s0193, Sphfalx0002s0194, Sphfalx0002s0195, Sphfalx0002s0199, Sphfalx0002s0200, Sphfalx0002s0201, Sphfalx0002s0202, Sphfalx0002s0209, Sphfalx0002s0212, Sphfalx0002s0215, Sphfalx0002s0217, Sphfalx0002s0218, Sphfalx0002s0221, Sphfalx0002s0222,
Sphfalx0002s0223, Sphfalx0002s0224, Sphfalx0002s0230, Sphfalx0002s0232, Sphfalx0002s0235, Sphfalx0002s0237, Sphfalx0002s0240, Sphfalx0002s0242, Sphfalx0002s0247, Sphfalx0002s0252, Sphfalx0002s0254, Sphfalx0002s0255, Sphfalx0002s0263, Sphfalx0002s0265, Sphfalx0002s0266, Sphfalx0002s0267, Sphfalx0002s0269, Sphfalx0002s0272, Sphfalx0002s0281, Sphfalx0002s0282, Sphfalx0002s0284, Sphfalx0002s0287, Sphfalx0002s0297, Sphfalx0002s0299, Sphfalx0002s0300,
Sphfalx0002s0305, Sphfalx0002s0306, Sphfalx0002s0307, Sphfalx0002s0309, Sphfalx0002s0312, Sphfalx0002s0317, Sphfalx0002s0337, Sphfalx0002s0341, Sphfalx0002s0350, Sphfalx0002s0351, Sphfalx0002s0355, Sphfalx0002s0356, Sphfalx0002s0359, Sphfalx0002s0362, Sphfalx0002s0363, Sphfalx0002s0371, Sphfalx0002s0373, Sphfalx0002s0375, Sphfalx0002s0379, Sphfalx0002s0381, Sphfalx0002s0383, Sphfalx0002s0384, Sphfalx0002s0387, Sphfalx0002s0390, Sphfalx0002s0397,
Sphfalx0002s0398, Sphfalx0002s0408, Sphfalx0002s0417, Sphfalx0002s0423, Sphfalx0002s0428, Sphfalx0002s0434, Sphfalx0002s0436, Sphfalx0002s0442, Sphfalx0002s0444, Sphfalx0002s0446, Sphfalx0002s0448, Sphfalx0002s0450, Sphfalx0002s0451, Sphfalx0002s0452, Sphfalx0002s0453, Sphfalx0003s0001, Sphfalx0003s0004, Sphfalx0003s0007, Sphfalx0003s0012, Sphfalx0003s0028, Sphfalx0003s0029, Sphfalx0003s0030, Sphfalx0003s0033, Sphfalx0003s0035, Sphfalx0003s0036,
Sphfalx0003s0038, Sphfalx0003s0039, Sphfalx0003s0040, Sphfalx0003s0042, Sphfalx0003s0046, Sphfalx0003s0047, Sphfalx0003s0051, Sphfalx0003s0052, Sphfalx0003s0054, Sphfalx0003s0055, Sphfalx0003s0057, Sphfalx0003s0059, Sphfalx0003s0060, Sphfalx0003s0068, Sphfalx0003s0069, Sphfalx0003s0070, Sphfalx0003s0074, Sphfalx0003s0077, Sphfalx0003s0079, Sphfalx0003s0086, Sphfalx0003s0087, Sphfalx0003s0090, Sphfalx0003s0098, Sphfalx0003s0099, Sphfalx0003s0100,
Sphfalx0003s0101, Sphfalx0003s0107, Sphfalx0003s0108, Sphfalx0003s0112, Sphfalx0003s0115, Sphfalx0003s0116, Sphfalx0003s0117, Sphfalx0003s0120, Sphfalx0003s0122, Sphfalx0003s0126, Sphfalx0003s0132, Sphfalx0003s0133, Sphfalx0003s0136, Sphfalx0003s0137, Sphfalx0003s0140, Sphfalx0003s0141, Sphfalx0003s0142, Sphfalx0003s0144, Sphfalx0003s0148, Sphfalx0003s0149, Sphfalx0003s0150, Sphfalx0003s0153, Sphfalx0003s0155, Sphfalx0003s0157, Sphfalx0003s0158,
Sphfalx0003s0160, Sphfalx0003s0162, Sphfalx0003s0165, Sphfalx0003s0166, Sphfalx0003s0167, Sphfalx0003s0171, Sphfalx0003s0175, Sphfalx0003s0176, Sphfalx0003s0178, Sphfalx0003s0181, Sphfalx0003s0190, Sphfalx0003s0193, Sphfalx0003s0194, Sphfalx0003s0206, Sphfalx0003s0207, Sphfalx0003s0213, Sphfalx0003s0214, Sphfalx0003s0215, Sphfalx0003s0217, Sphfalx0003s0218, Sphfalx0003s0219, Sphfalx0003s0220, Sphfalx0003s0224, Sphfalx0003s0225, Sphfalx0003s0229,
Sphfalx0003s0235, Sphfalx0003s0236, Sphfalx0003s0239, Sphfalx0003s0242, Sphfalx0003s0244, Sphfalx0003s0246, Sphfalx0003s0249, Sphfalx0003s0252, Sphfalx0003s0258, Sphfalx0003s0260, Sphfalx0003s0275, Sphfalx0003s0293, Sphfalx0003s0296, Sphfalx0003s0297, Sphfalx0003s0300, Sphfalx0003s0303, Sphfalx0003s0304, Sphfalx0003s0306, Sphfalx0003s0312, Sphfalx0003s0314, Sphfalx0003s0316, Sphfalx0003s0324, Sphfalx0003s0325, Sphfalx0003s0328, Sphfalx0003s0336,
Sphfalx0003s0337, Sphfalx0003s0343, Sphfalx0003s0344, Sphfalx0003s0346, Sphfalx0003s0349, Sphfalx0003s0354, Sphfalx0003s0355, Sphfalx0003s0363, Sphfalx0003s0366, Sphfalx0003s0367, Sphfalx0003s0373, Sphfalx0003s0374, Sphfalx0003s0376, Sphfalx0003s0381, Sphfalx0003s0383, Sphfalx0003s0388, Sphfalx0003s0390, Sphfalx0003s0393, Sphfalx0003s0395, Sphfalx0003s0397, Sphfalx0004s0007, Sphfalx0004s0008, Sphfalx0004s0014, Sphfalx0004s0015, Sphfalx0004s0016,
Sphfalx0004s0017, Sphfalx0004s0022, Sphfalx0004s0026, Sphfalx0004s0027, Sphfalx0004s0031, Sphfalx0004s0039, Sphfalx0004s0049, Sphfalx0004s0052, Sphfalx0004s0054, Sphfalx0004s0058, Sphfalx0004s0061, Sphfalx0004s0065, Sphfalx0004s0068, Sphfalx0004s0069, Sphfalx0004s0070, Sphfalx0004s0078, Sphfalx0004s0083, Sphfalx0004s0085, Sphfalx0004s0086, Sphfalx0004s0087, Sphfalx0004s0094, Sphfalx0004s0097, Sphfalx0004s0100, Sphfalx0004s0111, Sphfalx0004s0112,
Sphfalx0004s0120, Sphfalx0004s0121, Sphfalx0004s0122, Sphfalx0004s0138, Sphfalx0004s0141, Sphfalx0004s0152, Sphfalx0004s0156, Sphfalx0004s0157, Sphfalx0004s0159, Sphfalx0004s0160, Sphfalx0004s0162, Sphfalx0004s0163, Sphfalx0004s0165, Sphfalx0004s0166, Sphfalx0004s0167, Sphfalx0004s0169, Sphfalx0004s0170, Sphfalx0004s0174, Sphfalx0004s0179, Sphfalx0004s0181, Sphfalx0004s0187, Sphfalx0004s0190, Sphfalx0004s0196, Sphfalx0004s0202, Sphfalx0004s0204,
Sphfalx0004s0208, Sphfalx0004s0210, Sphfalx0004s0211, Sphfalx0004s0214, Sphfalx0004s0215, Sphfalx0004s0223, Sphfalx0004s0226, Sphfalx0004s0233, Sphfalx0004s0234, Sphfalx0004s0242, Sphfalx0004s0243, Sphfalx0004s0263, Sphfalx0004s0268, Sphfalx0004s0271, Sphfalx0004s0281, Sphfalx0004s0283, Sphfalx0004s0284, Sphfalx0004s0287, Sphfalx0004s0289, Sphfalx0004s0293, Sphfalx0004s0306, Sphfalx0004s0316, Sphfalx0004s0319, Sphfalx0004s0325, Sphfalx0004s0327,
Sphfalx0004s0328, Sphfalx0004s0331, Sphfalx0004s0341, Sphfalx0004s0343, Sphfalx0004s0349, Sphfalx0004s0351, Sphfalx0004s0356, Sphfalx0004s0359, Sphfalx0004s0360, Sphfalx0004s0361, Sphfalx0004s0362, Sphfalx0004s0364, Sphfalx0004s0370, Sphfalx0004s0371, Sphfalx0004s0373, Sphfalx0004s0374, Sphfalx0004s0378, Sphfalx0004s0379, Sphfalx0004s0381, Sphfalx0004s0384, Sphfalx0004s0385, Sphfalx0005s0008, Sphfalx0005s0010, Sphfalx0005s0011, Sphfalx0005s0014,
Sphfalx0005s0018, Sphfalx0005s0019, Sphfalx0005s0021, Sphfalx0005s0024, Sphfalx0005s0026, Sphfalx0005s0036, Sphfalx0005s0039, Sphfalx0005s0040, Sphfalx0005s0047, Sphfalx0005s0049, Sphfalx0005s0051, Sphfalx0005s0052, Sphfalx0005s0054, Sphfalx0005s0057, Sphfalx0005s0058, Sphfalx0005s0061, Sphfalx0005s0062, Sphfalx0005s0063, Sphfalx0005s0064, Sphfalx0005s0085, Sphfalx0005s0088, Sphfalx0005s0089, Sphfalx0005s0090, Sphfalx0005s0091, Sphfalx0005s0096,
Sphfalx0005s0111, Sphfalx0005s0117, Sphfalx0005s0126, Sphfalx0005s0129, Sphfalx0005s0130, Sphfalx0005s0131, Sphfalx0005s0134, Sphfalx0005s0135, Sphfalx0005s0138, Sphfalx0005s0139, Sphfalx0005s0143, Sphfalx0005s0146, Sphfalx0005s0154, Sphfalx0005s0158, Sphfalx0005s0163, Sphfalx0005s0165, Sphfalx0005s0173, Sphfalx0005s0174, Sphfalx0005s0176, Sphfalx0005s0183, Sphfalx0005s0188, Sphfalx0005s0196, Sphfalx0005s0209, Sphfalx0005s0216, Sphfalx0005s0220,
Sphfalx0005s0222, Sphfalx0005s0223, Sphfalx0005s0229, Sphfalx0005s0236, Sphfalx0005s0240, Sphfalx0005s0258, Sphfalx0005s0262, Sphfalx0005s0266, Sphfalx0005s0268, Sphfalx0005s0271, Sphfalx0005s0273, Sphfalx0005s0275, Sphfalx0005s0278, Sphfalx0005s0290, Sphfalx0005s0295, Sphfalx0005s0300, Sphfalx0005s0301, Sphfalx0005s0303, Sphfalx0005s0304, Sphfalx0005s0308, Sphfalx0005s0309, Sphfalx0005s0310, Sphfalx0005s0311, Sphfalx0005s0312, Sphfalx0005s0313,
Sphfalx0005s0316, Sphfalx0005s0319, Sphfalx0005s0321, Sphfalx0005s0322, Sphfalx0005s0332, Sphfalx0005s0334, Sphfalx0005s0335, Sphfalx0005s0343, Sphfalx0005s0347, Sphfalx0005s0348, Sphfalx0005s0350, Sphfalx0005s0374, Sphfalx0005s0382, Sphfalx0006s0004, Sphfalx0006s0006, Sphfalx0006s0008, Sphfalx0006s0009, Sphfalx0006s0010, Sphfalx0006s0012, Sphfalx0006s0019, Sphfalx0006s0020, Sphfalx0006s0021, Sphfalx0006s0023, Sphfalx0006s0026, Sphfalx0006s0033,
Sphfalx0006s0037, Sphfalx0006s0038, Sphfalx0006s0040, Sphfalx0006s0043, Sphfalx0006s0045, Sphfalx0006s0046, Sphfalx0006s0047, Sphfalx0006s0050, Sphfalx0006s0052, Sphfalx0006s0057, Sphfalx0006s0058, Sphfalx0006s0061, Sphfalx0006s0063, Sphfalx0006s0065, Sphfalx0006s0066, Sphfalx0006s0068, Sphfalx0006s0072, Sphfalx0006s0073, Sphfalx0006s0074, Sphfalx0006s0075, Sphfalx0006s0078, Sphfalx0006s0087, Sphfalx0006s0089, Sphfalx0006s0091, Sphfalx0006s0094,
Sphfalx0006s0098, Sphfalx0006s0100, Sphfalx0006s0102, Sphfalx0006s0118, Sphfalx0006s0122, Sphfalx0006s0126, Sphfalx0006s0127, Sphfalx0006s0132, Sphfalx0006s0134, Sphfalx0006s0136, Sphfalx0006s0140, Sphfalx0006s0144, Sphfalx0006s0147, Sphfalx0006s0151, Sphfalx0006s0154, Sphfalx0006s0155, Sphfalx0006s0166, Sphfalx0006s0167, Sphfalx0006s0172, Sphfalx0006s0173, Sphfalx0006s0174, Sphfalx0006s0176, Sphfalx0006s0178, Sphfalx0006s0182, Sphfalx0006s0184,
Sphfalx0006s0185, Sphfalx0006s0186, Sphfalx0006s0187, Sphfalx0006s0192, Sphfalx0006s0199, Sphfalx0006s0200, Sphfalx0006s0201, Sphfalx0006s0202, Sphfalx0006s0205, Sphfalx0006s0207, Sphfalx0006s0208, Sphfalx0006s0210, Sphfalx0006s0211, Sphfalx0006s0212, Sphfalx0006s0219, Sphfalx0006s0220, Sphfalx0006s0222, Sphfalx0006s0225, Sphfalx0006s0227, Sphfalx0006s0228, Sphfalx0006s0232, Sphfalx0006s0237, Sphfalx0006s0239, Sphfalx0006s0244, Sphfalx0006s0246,
Sphfalx0006s0251, Sphfalx0006s0252, Sphfalx0006s0253, Sphfalx0006s0254, Sphfalx0006s0257, Sphfalx0006s0259, Sphfalx0006s0260, Sphfalx0006s0263, Sphfalx0006s0264, Sphfalx0006s0275, Sphfalx0006s0278, Sphfalx0006s0281, Sphfalx0006s0282, Sphfalx0006s0284, Sphfalx0006s0288, Sphfalx0006s0292, Sphfalx0006s0297, Sphfalx0006s0300, Sphfalx0006s0301, Sphfalx0006s0304, Sphfalx0006s0305, Sphfalx0006s0306, Sphfalx0006s0307, Sphfalx0006s0309, Sphfalx0006s0310,
Sphfalx0006s0312, Sphfalx0006s0315, Sphfalx0006s0316, Sphfalx0006s0318, Sphfalx0006s0320, Sphfalx0006s0326, Sphfalx0006s0327, Sphfalx0006s0332, Sphfalx0006s0335, Sphfalx0006s0338, Sphfalx0006s0339, Sphfalx0006s0341, Sphfalx0006s0342, Sphfalx0006s0343, Sphfalx0006s0355, Sphfalx0006s0356, Sphfalx0006s0359, Sphfalx0006s0362, Sphfalx0006s0366, Sphfalx0006s0368, Sphfalx0006s0369, Sphfalx0006s0373, Sphfalx0006s0375, Sphfalx0006s0376, Sphfalx0006s0377,
Sphfalx0006s0379, Sphfalx0006s0380, Sphfalx0006s0382, Sphfalx0006s0383, Sphfalx0006s0384, Sphfalx0006s0385, Sphfalx0006s0390, Sphfalx0006s0393, Sphfalx0006s0397, Sphfalx0006s0400, Sphfalx0006s0401, Sphfalx0006s0404, Sphfalx0006s0405, Sphfalx0007s0007, Sphfalx0007s0018, Sphfalx0007s0019, Sphfalx0007s0020, Sphfalx0007s0022, Sphfalx0007s0027, Sphfalx0007s0029, Sphfalx0007s0034, Sphfalx0007s0040, Sphfalx0007s0050, Sphfalx0007s0059, Sphfalx0007s0064,
Sphfalx0007s0078, Sphfalx0007s0079, Sphfalx0007s0084, Sphfalx0007s0085, Sphfalx0007s0090, Sphfalx0007s0091, Sphfalx0007s0102, Sphfalx0007s0114, Sphfalx0007s0128, Sphfalx0007s0133, Sphfalx0007s0134, Sphfalx0007s0136, Sphfalx0007s0140, Sphfalx0007s0141, Sphfalx0007s0142, Sphfalx0007s0145, Sphfalx0007s0147, Sphfalx0007s0149, Sphfalx0007s0160, Sphfalx0007s0163, Sphfalx0007s0164, Sphfalx0007s0165, Sphfalx0007s0168, Sphfalx0007s0171, Sphfalx0007s0172,
Sphfalx0007s0175, Sphfalx0007s0178, Sphfalx0007s0181, Sphfalx0007s0185, Sphfalx0007s0202, Sphfalx0007s0204, Sphfalx0007s0205, Sphfalx0007s0206, Sphfalx0007s0209, Sphfalx0007s0210, Sphfalx0007s0214, Sphfalx0007s0218, Sphfalx0007s0223, Sphfalx0007s0224, Sphfalx0007s0225, Sphfalx0007s0254, Sphfalx0007s0255, Sphfalx0007s0263, Sphfalx0007s0266, Sphfalx0007s0271, Sphfalx0007s0273, Sphfalx0007s0275, Sphfalx0007s0280, Sphfalx0007s0282, Sphfalx0007s0284,
Sphfalx0007s0291, Sphfalx0007s0292, Sphfalx0007s0304, Sphfalx0007s0307, Sphfalx0007s0310, Sphfalx0007s0316, Sphfalx0008s0002, Sphfalx0008s0005, Sphfalx0008s0007, Sphfalx0008s0008, Sphfalx0008s0009, Sphfalx0008s0012, Sphfalx0008s0013, Sphfalx0008s0014, Sphfalx0008s0015, Sphfalx0008s0019, Sphfalx0008s0020, Sphfalx0008s0023, Sphfalx0008s0025, Sphfalx0008s0026, Sphfalx0008s0029, Sphfalx0008s0030, Sphfalx0008s0031, Sphfalx0008s0032, Sphfalx0008s0033,
Sphfalx0008s0036, Sphfalx0008s0039, Sphfalx0008s0040, Sphfalx0008s0042, Sphfalx0008s0044, Sphfalx0008s0045, Sphfalx0008s0046, Sphfalx0008s0050, Sphfalx0008s0052, Sphfalx0008s0056, Sphfalx0008s0058, Sphfalx0008s0061, Sphfalx0008s0062, Sphfalx0008s0063, Sphfalx0008s0065, Sphfalx0008s0066, Sphfalx0008s0070, Sphfalx0008s0073, Sphfalx0008s0074, Sphfalx0008s0090, Sphfalx0008s0095, Sphfalx0008s0117, Sphfalx0008s0118, Sphfalx0008s0124, Sphfalx0008s0125,
Sphfalx0008s0127, Sphfalx0008s0135, Sphfalx0008s0148, Sphfalx0008s0158, Sphfalx0008s0162, Sphfalx0008s0163, Sphfalx0008s0165, Sphfalx0008s0166, Sphfalx0008s0179, Sphfalx0008s0182, Sphfalx0008s0187, Sphfalx0008s0191, Sphfalx0008s0193, Sphfalx0008s0198, Sphfalx0008s0200, Sphfalx0008s0201, Sphfalx0008s0202, Sphfalx0008s0203, Sphfalx0008s0211, Sphfalx0008s0212, Sphfalx0008s0214, Sphfalx0008s0229, Sphfalx0008s0231, Sphfalx0008s0244, Sphfalx0008s0248,
Sphfalx0008s0253, Sphfalx0009s0011, Sphfalx0009s0016, Sphfalx0009s0024, Sphfalx0009s0025, Sphfalx0009s0027, Sphfalx0009s0033, Sphfalx0009s0034, Sphfalx0009s0037, Sphfalx0009s0042, Sphfalx0009s0044, Sphfalx0009s0047, Sphfalx0009s0048, Sphfalx0009s0049, Sphfalx0009s0051, Sphfalx0009s0053, Sphfalx0009s0056, Sphfalx0009s0067, Sphfalx0009s0068, Sphfalx0009s0069, Sphfalx0009s0080, Sphfalx0009s0087, Sphfalx0009s0088, Sphfalx0009s0094, Sphfalx0009s0095,
Sphfalx0009s0099, Sphfalx0009s0101, Sphfalx0009s0102, Sphfalx0009s0105, Sphfalx0009s0111, Sphfalx0009s0114, Sphfalx0009s0115, Sphfalx0009s0117, Sphfalx0009s0119, Sphfalx0009s0123, Sphfalx0009s0125, Sphfalx0009s0130, Sphfalx0009s0132, Sphfalx0009s0135, Sphfalx0009s0137, Sphfalx0009s0138, Sphfalx0009s0139, Sphfalx0009s0140, Sphfalx0009s0141, Sphfalx0009s0143, Sphfalx0009s0146, Sphfalx0009s0147, Sphfalx0009s0149, Sphfalx0009s0153, Sphfalx0009s0160,
Sphfalx0009s0162, Sphfalx0009s0164, Sphfalx0009s0167, Sphfalx0009s0169, Sphfalx0009s0175, Sphfalx0009s0181, Sphfalx0009s0182, Sphfalx0009s0183, Sphfalx0009s0187, Sphfalx0009s0195, Sphfalx0009s0196, Sphfalx0009s0197, Sphfalx0009s0206, Sphfalx0009s0207, Sphfalx0009s0208, Sphfalx0009s0212, Sphfalx0009s0213, Sphfalx0009s0215, Sphfalx0009s0218, Sphfalx0009s0223, Sphfalx0009s0224, Sphfalx0009s0225, Sphfalx0009s0226, Sphfalx0009s0228, Sphfalx0009s0231,
Sphfalx0009s0237, Sphfalx0009s0238, Sphfalx0009s0240, Sphfalx0009s0241, Sphfalx0009s0251, Sphfalx0009s0252, Sphfalx0009s0258, Sphfalx0009s0259, Sphfalx0009s0261, Sphfalx0009s0262, Sphfalx0009s0263, Sphfalx0009s0267, Sphfalx0009s0272, Sphfalx0009s0275, Sphfalx0009s0277, Sphfalx0009s0278, Sphfalx0009s0280, Sphfalx0009s0283, Sphfalx0009s0284, Sphfalx0009s0286, Sphfalx0009s0287, Sphfalx0009s0291, Sphfalx0009s0296, Sphfalx0009s0302, Sphfalx0009s0305,
Sphfalx0009s0306, Sphfalx0009s0308, Sphfalx0009s0309, Sphfalx0009s0314, Sphfalx0009s0315, Sphfalx0009s0318, Sphfalx0010s0002, Sphfalx0010s0007, Sphfalx0010s0010, Sphfalx0010s0024, Sphfalx0010s0028, Sphfalx0010s0029, Sphfalx0010s0034, Sphfalx0010s0044, Sphfalx0010s0047, Sphfalx0010s0054, Sphfalx0010s0064, Sphfalx0010s0068, Sphfalx0010s0071, Sphfalx0010s0072, Sphfalx0010s0073, Sphfalx0010s0074, Sphfalx0010s0076, Sphfalx0010s0077, Sphfalx0010s0079,
Sphfalx0010s0081, Sphfalx0010s0082, Sphfalx0010s0094, Sphfalx0010s0108, Sphfalx0010s0111, Sphfalx0010s0116, Sphfalx0010s0118, Sphfalx0010s0122, Sphfalx0010s0123, Sphfalx0010s0124, Sphfalx0010s0129, Sphfalx0010s0133, Sphfalx0010s0134, Sphfalx0010s0135, Sphfalx0010s0139, Sphfalx0010s0143, Sphfalx0010s0145, Sphfalx0010s0148, Sphfalx0010s0151, Sphfalx0010s0152, Sphfalx0010s0168, Sphfalx0010s0170, Sphfalx0010s0172, Sphfalx0010s0178, Sphfalx0010s0186,
Sphfalx0010s0191, Sphfalx0010s0192, Sphfalx0010s0193, Sphfalx0010s0194, Sphfalx0010s0198, Sphfalx0010s0199, Sphfalx0010s0200, Sphfalx0010s0201, Sphfalx0010s0202, Sphfalx0010s0203, Sphfalx0010s0205, Sphfalx0010s0211, Sphfalx0010s0212, Sphfalx0010s0217, Sphfalx0010s0220, Sphfalx0010s0228, Sphfalx0010s0230, Sphfalx0010s0231, Sphfalx0010s0234, Sphfalx0010s0236, Sphfalx0010s0238, Sphfalx0010s0240, Sphfalx0010s0243, Sphfalx0010s0251, Sphfalx0010s0256,
Sphfalx0010s0259, Sphfalx0010s0269, Sphfalx0010s0271, Sphfalx0010s0273, Sphfalx0010s0280, Sphfalx0011s0001, Sphfalx0011s0002, Sphfalx0011s0003, Sphfalx0011s0004, Sphfalx0011s0006, Sphfalx0011s0014, Sphfalx0011s0017, Sphfalx0011s0021, Sphfalx0011s0024, Sphfalx0011s0025, Sphfalx0011s0027, Sphfalx0011s0030, Sphfalx0011s0031, Sphfalx0011s0034, Sphfalx0011s0039, Sphfalx0011s0040, Sphfalx0011s0042, Sphfalx0011s0051, Sphfalx0011s0052, Sphfalx0011s0053,
Sphfalx0011s0054, Sphfalx0011s0056, Sphfalx0011s0060, Sphfalx0011s0062, Sphfalx0011s0064, Sphfalx0011s0065, Sphfalx0011s0070, Sphfalx0011s0071, Sphfalx0011s0077, Sphfalx0011s0080, Sphfalx0011s0084, Sphfalx0011s0092, Sphfalx0011s0093, Sphfalx0011s0094, Sphfalx0011s0101, Sphfalx0011s0102, Sphfalx0011s0105, Sphfalx0011s0107, Sphfalx0011s0123, Sphfalx0011s0127, Sphfalx0011s0129, Sphfalx0011s0130, Sphfalx0011s0132, Sphfalx0011s0134, Sphfalx0011s0139,
Sphfalx0011s0146, Sphfalx0011s0148, Sphfalx0011s0149, Sphfalx0011s0154, Sphfalx0011s0156, Sphfalx0011s0163, Sphfalx0011s0170, Sphfalx0011s0172, Sphfalx0011s0180, Sphfalx0011s0182, Sphfalx0011s0183, Sphfalx0011s0194, Sphfalx0011s0197, Sphfalx0011s0198, Sphfalx0011s0199, Sphfalx0011s0200, Sphfalx0011s0202, Sphfalx0011s0203, Sphfalx0011s0205, Sphfalx0011s0208, Sphfalx0011s0219, Sphfalx0011s0223, Sphfalx0011s0226, Sphfalx0011s0231, Sphfalx0011s0240,
Sphfalx0011s0241, Sphfalx0011s0243, Sphfalx0011s0244, Sphfalx0011s0247, Sphfalx0012s0009, Sphfalx0012s0013, Sphfalx0012s0014, Sphfalx0012s0018, Sphfalx0012s0020, Sphfalx0012s0021, Sphfalx0012s0022, Sphfalx0012s0025, Sphfalx0012s0027, Sphfalx0012s0029, Sphfalx0012s0031, Sphfalx0012s0037, Sphfalx0012s0038, Sphfalx0012s0043, Sphfalx0012s0055, Sphfalx0012s0060, Sphfalx0012s0061, Sphfalx0012s0068, Sphfalx0012s0070, Sphfalx0012s0072, Sphfalx0012s0080,
Sphfalx0012s0087, Sphfalx0012s0088, Sphfalx0012s0092, Sphfalx0012s0099, Sphfalx0012s0103, Sphfalx0012s0110, Sphfalx0012s0112, Sphfalx0012s0113, Sphfalx0012s0114, Sphfalx0012s0115, Sphfalx0012s0126, Sphfalx0012s0131, Sphfalx0012s0132, Sphfalx0012s0140, Sphfalx0012s0142, Sphfalx0012s0144, Sphfalx0012s0148, Sphfalx0012s0152, Sphfalx0012s0153, Sphfalx0012s0160, Sphfalx0012s0181, Sphfalx0012s0184, Sphfalx0012s0185, Sphfalx0012s0191, Sphfalx0012s0196,
Sphfalx0012s0213, Sphfalx0012s0214, Sphfalx0012s0224, Sphfalx0012s0231, Sphfalx0012s0234, Sphfalx0012s0235, Sphfalx0012s0236, Sphfalx0012s0237, Sphfalx0012s0241, Sphfalx0012s0242, Sphfalx0012s0249, Sphfalx0012s0250, Sphfalx0012s0253, Sphfalx0012s0254, Sphfalx0012s0255, Sphfalx0012s0257, Sphfalx0013s0015, Sphfalx0013s0019, Sphfalx0013s0024, Sphfalx0013s0025, Sphfalx0013s0029, Sphfalx0013s0031, Sphfalx0013s0034, Sphfalx0013s0035, Sphfalx0013s0036,
Sphfalx0013s0044, Sphfalx0013s0056, Sphfalx0013s0065, Sphfalx0013s0070, Sphfalx0013s0073, Sphfalx0013s0075, Sphfalx0013s0076, Sphfalx0013s0081, Sphfalx0013s0082, Sphfalx0013s0084, Sphfalx0013s0086, Sphfalx0013s0087, Sphfalx0013s0091, Sphfalx0013s0094, Sphfalx0013s0095, Sphfalx0013s0097, Sphfalx0013s0102, Sphfalx0013s0106, Sphfalx0013s0110, Sphfalx0013s0116, Sphfalx0013s0118, Sphfalx0013s0121, Sphfalx0013s0127, Sphfalx0013s0130, Sphfalx0013s0132,
Sphfalx0013s0133, Sphfalx0013s0134, Sphfalx0013s0139, Sphfalx0013s0141, Sphfalx0013s0145, Sphfalx0013s0146, Sphfalx0013s0148, Sphfalx0013s0149, Sphfalx0013s0154, Sphfalx0013s0155, Sphfalx0013s0163, Sphfalx0013s0164, Sphfalx0013s0165, Sphfalx0013s0170, Sphfalx0013s0185, Sphfalx0013s0187, Sphfalx0013s0191, Sphfalx0013s0193, Sphfalx0013s0195, Sphfalx0013s0200, Sphfalx0013s0205, Sphfalx0013s0213, Sphfalx0013s0214, Sphfalx0013s0215, Sphfalx0013s0226
